# RNA processing > organelle machinery > RNA modification > C-to-U RNA editing

Organism: Brassica napus
Source: MapMan bin assignment (PLAZA 5.0)

RNA processing > organelle machinery > RNA modification > C-to-U RNA editing > RNA editing factor (MORF) (34):
A01p11820, A01p38910, A03p34890, A03p39090, A03p52250, A04p25740, A04p26790, A05p10520, A05p12090, A05p34420, A06p08070, A07p05440, A07p30180, A07p38730, A08p33470, BNapus_Darmor_BZH_scaffold_117p00090, C01p14020, C03p21900, C03p22710, C03p42460, C03p47370, C03p82690, C04p12940, C04p15660, C04p62960,
C04p64190, C05p09650, C05p52180, C06p34880, C06p46890, C07p08730, C07p27730, C07p50680, C08p14490

RNA processing > organelle machinery > RNA modification > C-to-U RNA editing > RNA editing factor (ORRM) (23):
- A10p11860
- C06p48420
- C06p17190
- A07p40070
- A03p46730
- C03p17030
- A02p19200
- C08p07600
- C09p44900
- A02p17820
- C06p17210
- A08p06540
- A08p06580
- C02p31790
- C02p23120
- A05p27780
- A09p07200
- C09p08040
- C07p44770
- C02p29630
- A05p16570
- C05p43120
- A03p14590

RNA processing > organelle machinery > RNA modification > C-to-U RNA editing > RNA editing factor (OZ) (10):
A07p37090 C09p24250 A03p08490 C06p03160 A06p04370 C09p59360 A09p19240 C03p09890 A10p21660 C06p44690

RNA processing > organelle machinery > RNA modification > C-to-U RNA editing > PPR-type RNA editing factor activities (137):
- A01p05920
- A01p05940
- A01p07410
- A01p10770
- A01p12640
- A01p26010
- A01p39350
- A01p39750
- A02p33200
- A02p34780
- A03p03750
- A03p03880
- A03p07410
- A03p19110
- A03p36200
- A03p44000
- A03p44990
- A03p45550
- A03p49250
- A03p51370
- A03p60260
- A03p66170
- A05p03750
- A05p05380
- A05p10680
- A05p15570
- A05p16770
- A05p19710
- A05p26010
- A05p30600
- A05p31810
- A05p33800
- A05p36690
- A05p37880
- A05p42340
- A05p43730
- A06p05140
- A06p07690
- A06p11540
- A06p11570
- A06p13530
- A06p15840
- A06p27700
- A06p31190
- A06p38770
- A06p38810
- A06p42820
- A06p47470
- A07p17460
- A07p26600
- A07p40370
- A08p10290
- A08p23010
- A08p26940
- A08p32570
- A08p36300
- A09p14820
- A09p16480
- A09p19030
- A09p50310
- A09p55550
- A09p55590
- A09p58860
- A10p10170
- A10p13000
- A10p20670
- A10p24940
- A10p29860
- BNapus_Darmor_BZH_scaffold_208p00130
- C01p06540
- C01p06550
- C01p08180
- C01p12730
- C01p15230
- C01p33070
- C01p50170
- C01p50720
- C02p51010
- C02p53340
- C03p04230
- C03p04390
- C03p22330
- C03p43840
- C03p54350
- C03p55870
- C03p56550
- C03p66280
- C03p72950
- C03p78800
- C04p04450
- C04p06310
- C04p13770
- C04p21030
- C04p26240
- C04p29900
- C05p06110
- C05p09280
- C05p13640
- C05p13720
- C05p16030
- C05p18160
- C05p32870
- C05p40430
- C05p46480
- C05p48280
- C05p50810
- C05p55140
- C05p56670
- C05p61950
- C05p63310
- C06p16880
- C06p29070
- C06p48720
- C07p08150
- C07p25390
- C07p26750
- C07p34260
- C07p39510
- C07p47310
- C07p47680
- C07p49780
- C07p58170
- C08p02220
- C08p15720
- C08p24140
- C08p32840
- C08p38540
- C08p38580
- C08p42190
- C09p17940
- C09p20040
- C09p23850
- C09p42140
- C09p46720
- C09p57460
- C09p63810
- C09p70230

RNA processing > organelle machinery > RNA modification > C-to-U RNA editing > RNA editing co-factor (WTG1) (2):
A02p11310, C02p18690

Identifier: 16.11.3.3
Parent bin: RNA processing > organelle machinery > RNA modification
Child terms with annotated genes: RNA processing > organelle machinery > RNA modification > C-to-U RNA editing > RNA editing factor (MORF) (34); RNA processing > organelle machinery > RNA modification > C-to-U RNA editing > RNA editing factor (ORRM) (23); RNA processing > organelle machinery > RNA modification > C-to-U RNA editing > RNA editing factor (OZ) (10); RNA processing > organelle machinery > RNA modification > C-to-U RNA editing > PPR-type RNA editing factor activities (137); RNA processing > organelle machinery > RNA modification > C-to-U RNA editing > RNA editing co-factor (WTG1) (2)
